Organism: Oceanodroma tethys. Proteins placed by automatic annotation (unreviewed entries).

Member: sphingomyelin phosphodiesterase (EC 3.1.4.12). Genes: Smpd3 (HYDTET_R04909, A0A7K9MQ53)
  a sphingomyelin + H2O = phosphocholine + an N-acylsphing-4-enine + H(+) [RHEA:19253]
  an N-(acyl)-sphingosylphosphocholine + H2O = an N-acyl-sphingoid base + phosphocholine + H(+) [RHEA:45300]
  1-hexadecanoyl-sn-glycero-3-phosphocholine + H2O = 1-hexadecanoyl-sn-glycerol + phosphocholine + H(+) [RHEA:41119]
  1-O-octadecyl-sn-glycero-3-phosphocholine + H2O = 1-O-octadecyl-sn-glycerol + phosphocholine + H(+) [RHEA:39923]
  a sphingosylphosphocholine + H2O = a sphingoid base + phosphocholine + H(+) [RHEA:45296]
  N-(hexadecanoyl)-sphing-4-enine-1-phosphocholine + H2O = N-hexadecanoylsphing-4-enine + phosphocholine + H(+) [RHEA:45644]
  N-(15Z-tetracosenoyl)sphing-4-enine-1-phosphocholine + H2O = N-(15Z-tetracosenoyl)-sphing-4-enine + phosphocholine + H(+) [RHEA:45320]
  N-(tetracosanoyl)-sphing-4-enine-1-phosphocholine + H2O = N-tetracosanoyl-sphing-4-enine + phosphocholine + H(+) [RHEA:45324]
Member: ceramidase (EC 3.5.1.23). Genes: Acer3 (HYDTET_R06911, A0A7K9M8B1), Acer2 (HYDTET_R01394, A0A7K9MXN8)
  an N-acylsphing-4-enine + H2O = sphing-4-enine + a fatty acid [RHEA:20856]
  N-(9Z-octadecenoyl)-sphing-4-enine + H2O = sphing-4-enine + (9Z)-octadecenoate [RHEA:41299]
  an N-acylsphinganine + H2O = sphinganine + a fatty acid [RHEA:33551]
Member. Genes: Cers5 (HYDTET_R13827, A0A7K9LXX4), Cers4_0 (HYDTET_R01958, A0A7K9MBQ9), Cers4_1 (HYDTET_R01962, A0A7K9MBW6), Cers6 (HYDTET_R04810, A0A7K9MEJ4), Cers1 (HYDTET_R00506, A0A7K9MI91)
  sphinganine + octadecanoyl-CoA = N-(octadecanoyl)-sphinganine + CoA + H(+) [RHEA:36547]
Member. Genes: Ugcg (HYDTET_R01362, A0A7K9MWE3)
  N-(9Z-octadecenoyl)-sphing-4-enine + UDP-alpha-D-xylose = beta-D-xylosyl-(1<->1')-N-(9Z-octadecenoyl)-sphing-4-enine + UDP + H(+) [RHEA:70247]
  UDP-alpha-D-xylose + an N-acylsphing-4-enine = a beta-D-xylosyl-(1<->1')-N-acylsphing-4-enine + UDP + H(+) [RHEA:70243]
Other members. Genes: Sptssb_0 (HYDTET_R12450, A0A7K9MTS4), Sptssb_1 (HYDTET_R13982, A0A7K9MU19)

Pathway: sphingolipid metabolism (lipid metabolism) in Oceanodroma tethys.
